ZNF267: predicted functional interactions
Reactome functional interaction network. Organism: Homo sapiens.

ZNF267 has a predicted functional interaction (classifier score) with SALL3 (0.91), VEZF1 (0.89), YY2 (0.91), ZBTB48 (0.89), ZFAT (0.89), ZFP30 (0.89), ZFP37 (0.91), ZFP62 (0.89), ZNF155 (0.89), ZNF254 (0.91), ZNF35 (0.89), ZNF382 (0.91), ZNF418 (0.93), ZNF429 (0.91), ZNF443 (0.89), ZNF460 (0.93), ZNF473 (0.89), ZNF485 (0.89), ZNF571 (0.89), ZNF573 (0.89), ZNF667 (0.89), ZNF681 (0.91), ZNF684 (0.89), ZNF708 (0.89), ZNF710 (0.89), ZNF726 (0.89), ZNF787 (0.91), ZNF92 (0.89), ZNF93 (0.91), ZSCAN16 (0.92), ZSCAN21 (0.89).